EMBL GEMs Hugenholtzia roseola DSM 9546: Lysine biosynthesis
Organism: Hugenholtzia roseola DSM 9546
4 reactions and 3 genes.
The model file names no subsystems; reactions are grouped by the subsystem or pathway that their identifiers have in BiGG, VMH, KEGG or MetaCyc, so a group may be only a fragment of its pathway.

1. Dihydrodipicolinate reductase (NADH) reversible (DHDPRx_r), EC 1.3.1.26
   2,3-Dihydrodipicolinate + H+ + NADH <=> NAD+ + 2,3,4,5-Tetrahydrodipicolinate  (cytosol)
   Genes: WP_027002232.1

2. L-2,3,4,5-tetrahydrodipicolinate N2-acetyltransferase (THPAT), EC 2.3.1.89
   Acetyl-CoA + H2O + 2,3,4,5-Tetrahydrodipicolinate => CoA + N-Acetyl-L-2-amino-6-oxopimelate  (cytosol)
   Genes: WP_035758246.1

3. E N-acetyl-L,L-diaminopimelate aminotransferase (ADAPAT), EC 2.6.1.-
   L-Glutamate + N-Acetyl-L-2-amino-6-oxopimelate <=> 2-Oxoglutarate + N6-Acetyl-LL-2,6-diaminoheptanedioate  (cytosol)
   Genes: WP_027002519.1

4. N-acetyl-L,L-diaminopimelate deacetylase (DAPDA), EC 3.5.1.47
   H2O + N6-Acetyl-LL-2,6-diaminoheptanedioate <=> LL-2,6-Diaminoheptanedioate + Acetate  (cytosol)

Genes: WP_027002519.1, WP_027002232.1, WP_035758246.1